Pathway: Citrate cycle (TCA cycle) - Leucobacter triazinivorans
KEGG pathway ltr00020
Organism: Leucobacter triazinivorans (Prokaryotes > Bacteria > Actinomycetota > Leucobacter)
Derived from the reference map by orthology, which does not show that the pathway is active here.
Class: Metabolism > Carbohydrate metabolism

Citrate cycle (TCA cycle, Krebs cycle) (module M00009, complete in this genome)
Step 1: Acetyl-CoA + Oxaloacetate <=> Citrate. Citrate + CoA <=> Acetyl-CoA + H2O + Oxaloacetate (R00351, EC 2.3.3.1). Catalysed by citrate synthase: EVS81_02405.
Step 2: Citrate <=> Isocitrate. Citrate <=> cis-Aconitate + H2O (R01325, EC 4.2.1.3). Catalysed by aconitate hydratase: acnA (EVS81_00570). Then: Isocitrate <=> cis-Aconitate + H2O (R01900, EC 4.2.1.3). Catalysed by aconitate hydratase: acnA. Alternatively: Citrate <=> Isocitrate (R01324, EC 4.2.1.3). Catalysed by aconitate hydratase: acnA.
Step 3: Isocitrate => 2-Oxoglutarate. Isocitrate + NADP+ <=> Oxalosuccinate + NADPH + H+ (R01899, EC 1.1.1.42). Catalysed by isocitrate dehydrogenase: EVS81_07115. Then: Oxalosuccinate <=> 2-Oxoglutarate + CO2 (R00268, EC 1.1.1.42). Catalysed by isocitrate dehydrogenase: EVS81_07115. Alternatively: Isocitrate + NADP+ <=> 2-Oxoglutarate + CO2 + NADPH + H+ (R00267, EC 1.1.1.42). Catalysed by isocitrate dehydrogenase: EVS81_07115.
Step 4: 2-Oxoglutarate + Enzyme N6-(lipoyl)lysine => [Dihydrolipoyllysine-residue succinyltransferase] S-succinyldihydrolipoyllysine. 2-Oxoglutarate + Thiamin diphosphate <=> 3-Carboxy-1-hydroxypropyl-ThPP + CO2 (R00621, EC 1.2.4.2). Catalysed by multifunctional 2-oxoglutarate metabolism enzyme: EVS81_03475. Then: 3-Carboxy-1-hydroxypropyl-ThPP + Enzyme N6-(lipoyl)lysine <=> [Dihydrolipoyllysine-residue succinyltransferase] S-succinyldihydrolipoyllysine + Thiamin diphosphate (R03316, EC 1.2.4.2). Catalysed by multifunctional 2-oxoglutarate metabolism enzyme: EVS81_03475. Alternatively: 2-Oxoglutarate + Enzyme N6-(lipoyl)lysine <=> [Dihydrolipoyllysine-residue succinyltransferase] S-succinyldihydrolipoyllysine + CO2 (R01700, EC 1.2.4.2). Catalysed by multifunctional 2-oxoglutarate metabolism enzyme: EVS81_03475.
Step 5: [Dihydrolipoyllysine-residue succinyltransferase] S-succinyldihydrolipoyllysine <=> Succinyl-CoA + Enzyme N6-(dihydrolipoyl)lysine. Succinyl-CoA + Enzyme N6-(dihydrolipoyl)lysine <=> CoA + [Dihydrolipoyllysine-residue succinyltransferase] S-succinyldihydrolipoyllysine (R02570, EC 2.3.1.61). Catalysed by multifunctional 2-oxoglutarate metabolism enzyme: EVS81_03475.
Step 6: Enzyme N6-(dihydrolipoyl)lysine <=> Enzyme N6-(lipoyl)lysine. Enzyme N6-(dihydrolipoyl)lysine + NAD+ <=> Enzyme N6-(lipoyl)lysine + NADH + H+ (R07618, EC 1.8.1.4). Catalysed by dihydrolipoyl dehydrogenase: lpdA (EVS81_00500).
Step 7: Succinyl-CoA <=> Succinate. ATP + Succinate + CoA <=> ADP + Orthophosphate + Succinyl-CoA (R00405, EC 6.2.1.5). Catalysed by succinyl-CoA synthetase alpha subunit: sucD (EVS81_03645); succinyl-CoA synthetase beta subunit: EVS81_03650.
Step 8: Succinate <=> Fumarate. Quinone + Succinate <=> Hydroquinone + Fumarate (R02164, EC 1.3.5.1). Catalysed by succinate dehydrogenase flavoprotein subunit: EVS81_04645, EVS81_11175; succinate dehydrogenase iron-sulfur subunit: EVS81_11180; succinate dehydrogenase cytochrome b subunit: sdhC (EVS81_11165); succinate dehydrogenase membrane anchor subunit: EVS81_11170.
Step 9: Fumarate <=> (S)-Malate. (S)-Malate <=> Fumarate + H2O (R01082, EC 4.2.1.2). Catalysed by fumarate hydratase, class II: EVS81_05385.
Step 10: (S)-Malate => Oxaloacetate. (S)-Malate + NAD+ <=> Oxaloacetate + NADH + H+ (R00342, EC 1.1.1.37). Catalysed by malate dehydrogenase: EVS81_02315. Alternatively: (S)-Malate + Quinone <=> Oxaloacetate + Hydroquinone (R00361, EC 1.1.5.4). Catalysed by malate dehydrogenase (quinone): EVS81_11960.

Pyruvate oxidation, pyruvate => acetyl-CoA (module M00307, complete in this genome)
Step 1: Pyruvate + Thiamin diphosphate => 2-(alpha-Hydroxyethyl)thiamine diphosphate. Pyruvate + Thiamin diphosphate <=> 2-(alpha-Hydroxyethyl)thiamine diphosphate + CO2 (R00014, EC 1.2.4.1). Catalysed by pyruvate dehydrogenase E1 component: EVS81_04920, aceE (EVS81_00365).
Step 2: 2-(alpha-Hydroxyethyl)thiamine diphosphate + Enzyme N6-(lipoyl)lysine <=> [Dihydrolipoyllysine-residue acetyltransferase] S-acetyldihydrolipoyllysine + Thiamin diphosphate (R03270, EC 1.2.4.1). Catalysed by pyruvate dehydrogenase E1 component: EVS81_04920, aceE.
Step 3: [Dihydrolipoyllysine-residue acetyltransferase] S-acetyldihydrolipoyllysine <=> Acetyl-CoA + Enzyme N6-(dihydrolipoyl)lysine. Acetyl-CoA + Enzyme N6-(dihydrolipoyl)lysine <=> CoA + [Dihydrolipoyllysine-residue acetyltransferase] S-acetyldihydrolipoyllysine (R02569, EC 2.3.1.12). Catalysed by pyruvate dehydrogenase E2 component (dihydrolipoyllysine-residue acetyltransferase): sucB (EVS81_00495), EVS81_09675.
Alternative to steps 1-3: Pyruvate => Acetyl-CoA. Pyruvate + CoA + NAD+ <=> Acetyl-CoA + CO2 + NADH + H+ (R00209, EC 1.2.1.104). Catalysed by pyruvate dehydrogenase E1 component: EVS81_04920, aceE; dihydrolipoyl dehydrogenase: lpdA; pyruvate dehydrogenase E2 component (dihydrolipoyllysine-residue acetyltransferase): sucB, EVS81_09675.
Step 4: Enzyme N6-(dihydrolipoyl)lysine <=> Enzyme N6-(lipoyl)lysine. Reaction R07618 (lpdA), as in step 6 of module M00009.

Further reactions
Oxaloacetate => Phosphoenolpyruvate. GTP + Oxaloacetate <=> GDP + Phosphoenolpyruvate + CO2 (R00431, EC 4.1.1.32). Catalysed by phosphoenolpyruvate carboxykinase (GTP): EVS81_03280.
Oxaloacetate => Phosphoenolpyruvate. ITP + Oxaloacetate <=> IDP + Phosphoenolpyruvate + CO2 (R00726, EC 4.1.1.32). Catalysed by phosphoenolpyruvate carboxykinase (GTP): EVS81_03280.
Pyruvate => Oxaloacetate. ATP + Pyruvate + HCO3- <=> ADP + Orthophosphate + Oxaloacetate (R00344, EC 6.4.1.1). Catalysed by pyruvate carboxylase: EVS81_04990, EVS81_14620.

Modules complete in this genome
Citrate cycle, first carbon oxidation, oxaloacetate => 2-oxoglutarate (M00010)
Citrate cycle, second carbon oxidation, 2-oxoglutarate => oxaloacetate (M00011)
Gluconeogenesis, oxaloacetate => fructose-6P (M00003)
Citrate cycle (TCA cycle, Krebs cycle) (M00009)
Pyruvate oxidation, pyruvate => acetyl-CoA (M00307)
Methylcitrate cycle (M00982)
